Protoheme biosynthesis in Intoshia linei

Class: Porphyrin-containing compound metabolism. Proteins placed by automatic annotation (unreviewed entries).

Sub-pathway: protoheme from protoporphyrin-IX
Step 1 of 1: protoporphyrin ferrochelatase (EC 4.98.1.1). Genes: A3Q56_04813 (A0A177AZP4)
  heme b + 2 H(+) = protoporphyrin IX + Fe(2+) [RHEA:22584]

Not placed at a step:
Other members. Genes: A3Q56_03922 (A0A177B276)
